Pathway: Ribosome - Bergeyella porcorum
KEGG pathway bpor03010
Organism: Bergeyella porcorum (Prokaryotes > Bacteria > Bacteroidota > Bergeyella)
Genes are placed on KEGG's reference pathway by orthology. The organism may not use every step.
Class: Genetic Information Processing > Translation

Genes
* rpsA (BPO_0394): 30S ribosomal protein S1 [K02945]
* rpsB (BPO_1946): 30S ribosomal protein S2 [K02967]
* rpsC (BPO_1844): 30S ribosomal protein S3 [K02982]
* rpsD (BPO_1862): 30S ribosomal protein S4 [K02986]
* rpsE (BPO_1855): 30S ribosomal protein S5 [K02988]
* rpsF (BPO_0777): 30S ribosomal protein S6 [K02990]
* rpsG (BPO_1209): small subunit ribosomal protein S7 [K02992]
* rpsH (BPO_1852): 30S ribosomal protein S8 [K02994]
* rpsI (BPO_1945): 30S ribosomal protein S9 [K02996]
* rpsJ (BPO_1205): ribosomal protein S10, bacterial/organelle [K02946]
* rpsK (BPO_1861): 30S ribosomal protein S11 [K02948]
* rpsL (BPO_1210): SSU ribosomal protein s12p [K02950]
* rpsM (BPO_1860): 30S ribosomal protein S13 [K02952]
* rpsN (BPO_1851): 30S ribosomal protein S14 [K02954]
* rpsO (BPO_0365): Ribosomal protein S15P/S13E [K02956]
* rpsP (BPO_0722): 30S ribosomal protein S16 [K02959]
* rpsQ (BPO_1847): 30S ribosomal protein S17 [K02961]
* rpsR (BPO_0776): small subunit ribosomal protein S18 [K02963]
* rpsS (BPO_1842): 30S ribosomal protein S19 [K02965]
* rpsT (BPO_1869): 30S ribosomal protein S20 [K02968]
* rpsU (BPO_0905): 30S ribosomal protein S21 [K02970]
* rplA (BPO_0884): 50S ribosomal protein L1 [K02863]
* rplB (BPO_1841): 50S ribosomal protein L2 [K02886]
* rplC (BPO_1838): 50S ribosomal protein L3 [K02906]
* rplD (BPO_1839): 50S ribosomal protein L4 [K02926]
* rplE (BPO_1850): large subunit ribosomal protein L5 [K02931]
* rplF (BPO_1853): 50S ribosomal protein L6 [K02933]
* rplL (BPO_0882): 50S ribosomal protein L7/L12 [K02935]
* rplI (BPO_0775): 50S ribosomal protein L9 [K02939]
* rplJ (BPO_0883): 50S ribosomal protein L10 [K02864]
* rplK (BPO_0885): 50S ribosomal protein L11 [K02867]
* rplM (BPO_1944): 50S ribosomal protein L13 [K02871]
* rplN (BPO_1848): LSU ribosomal protein L14P [K02874]
* rplO (BPO_1857): 50S ribosomal protein L15 [K02876]
* rplP (BPO_1845): 50S ribosomal protein L16 [K02878]
* rplQ (BPO_1864): 50S ribosomal protein L17 [K02879]
* rplR (BPO_1854): 50S ribosomal protein L18 [K02881]
* rplS (BPO_2273): 50S ribosomal protein L19 [K02884]
* rplT (BPO_0477): 50S ribosomal protein L20 [K02887]
* rplU (BPO_1709): 50S ribosomal protein L21 [K02888]
* rplV (BPO_1843): 50S ribosomal protein L22 [K02890]
* rplW (BPO_1840): 50S ribosomal protein L23 [K02892]
* rplX (BPO_1849): LSU ribosomal protein L24p (L26e) [K02895]
* BPO_1409: large subunit ribosomal protein L25 [K02897]
* rpmA (BPO_1708): 50S ribosomal protein L27 [K02899]
* rpmB (BPO_2032): 50S ribosomal protein L28 [K02902]
* rpmC (BPO_1846): large subunit ribosomal protein L29 [K02904]
* rpmD (BPO_1856): 50S ribosomal protein L30 [K02907]
* rpmE (BPO_1926): 50S ribosomal protein L31 [K02909]
* rpmF (BPO_0970): 50S ribosomal protein L32 [K02911]
* rpmG (BPO_2033): 50S ribosomal protein L33 [K02913]
* rpmI (BPO_0476): large subunit ribosomal protein L35 [K02916]
